Organism: Pseudomonas moraviensis. Proteins placed by automatic annotation (unreviewed entries).

Member: 6-carboxytetrahydropterin synthase (EC 4.1.2.50). Genes: queD (CKQ80_03875, A0A2A2PFT7)
  7,8-dihydroneopterin 3'-triphosphate + H2O = 6-carboxy-5,6,7,8-tetrahydropterin + triphosphate + acetaldehyde + 2 H(+) [RHEA:27966]
Member: 7-carboxy-7-deazaguanine synthase (EC 4.3.99.3). Genes: queE (CKQ80_20755, A0A2A2PQD9)
  6-carboxy-5,6,7,8-tetrahydropterin + H(+) = 7-carboxy-7-carbaguanine + NH4(+) [RHEA:27974]
Member: 7-cyano-7-deazaguanine synthase (EC 6.3.4.20). Genes: queC (CKQ80_20760, A0A2A2PQ96)
  7-carboxy-7-carbaguanine + NH4(+) + 2 ATP = 7-cyano-7-carbaguanine + 2 AMP + 2 diphosphate + 2 H(+) [RHEA:27982]

Pathway: 7-cyano-7-deazaguanine biosynthesis (purine metabolism) in Pseudomonas moraviensis.
